EMBL GEMs Erwinia gerundensis: Carbohydrates and related molecules
Organism: Erwinia gerundensis
4 reactions and 2 genes.
The model file names no subsystems; reactions are grouped by the subsystem or pathway that their identifiers have in BiGG, VMH, KEGG or MetaCyc, so a group may be only a fragment of its pathway.

1. Beta glucosidase  cellobiose, EC 3.2.1.21, 3.2.1.74
   H2O + Cellobiose => 2 D-Glucose  (extracellular space)
   Genes: WP_067427754.1

2. Beta glucosidase  methyl alpha D glucoside, EC 3.2.1.21
   H2O + Alpha Methyl D glucoside => D-Glucose + Methanol  (extracellular space)
   Genes: WP_067427754.1

3. Beta glucosidase, EC 3.2.1.21
   H2O + Beta Methylglucoside => D-Glucose + Methanol  (extracellular space)
   Genes: WP_067427754.1

4. FORAMD, EC 3.5.1.49
   H2O + Formamide => Formate + Ammonium  (cytosol)
   Genes: WP_067428182.1

Genes: WP_067427754.1, WP_067428182.1